Organism: Wenzhouxiangella sediminis. Proteins placed by automatic annotation (unreviewed entries).

Sub-pathway: dUMP from dCTP (dUTP route)
Step 1 of 2: dCTP deaminase (EC 3.5.4.13). Genes: dcd (DZC52_13455, A0A3E1K5L6)
  dCTP + H2O + H(+) = dUTP + NH4(+) [RHEA:22680]
Step 2 of 2: dUTP diphosphatase (EC 3.6.1.23). Genes: dut (DZC52_10310, A0A3E1K793)
  dUTP + H2O = dUMP + diphosphate + H(+) [RHEA:10248]

Pathway: dUMP biosynthesis (pyrimidine metabolism) in Wenzhouxiangella sediminis.
